L-arabinose degradation via L-ribulose in Schaalia turicensis ACS-279-V-Col4

Class: Carbohydrate degradation. Proteins placed by automatic annotation (unreviewed entries).

Sub-pathway: D-xylulose 5-phosphate from L-arabinose (bacterial route)
Step 2 of 3: ribulokinase (EC 2.7.1.16). Genes: HMPREF9241_01432 (K0YNS2), HMPREF9241_01213 (K0Z0T8)
  L-ribulose + ATP = L-ribulose 5-phosphate + ADP + H(+) [RHEA:22072]
